S-adenosylmethioninamine biosynthesis in Halomicronema hongdechloris C2206

Class: Amine and polyamine biosynthesis. Proteins placed by automatic annotation (unreviewed entries).

Sub-pathway: S-adenosylmethioninamine from S-adenosyl-L-methionine
Step 1 of 1: adenosylmethionine decarboxylase (EC 4.1.1.50). Genes: speE_1 (XM38_018040, A0A1Z3HL89)
  S-adenosyl-L-methionine + H(+) = S-adenosyl 3-(methylsulfanyl)propylamine + CO2 [RHEA:15981]
